L-proline biosynthesis in Chryseobacterium elymi

Class: Amino-acid biosynthesis. Proteins placed by automatic annotation (unreviewed entries).

Sub-pathway: L-proline from L-glutamate 5-semialdehyde
Step 1 of 1: pyrroline-5-carboxylate reductase (EC 1.5.1.2). Genes: proC (DRF60_14695, A0A3D9DDM3)
  L-proline + NADP(+) = (S)-1-pyrroline-5-carboxylate + NADPH + 2 H(+) [RHEA:14109]
  L-proline + NAD(+) = (S)-1-pyrroline-5-carboxylate + NADH + 2 H(+) [RHEA:14105]

Not placed at a step:
Other members. Genes: rocD (DRF60_19205, A0A3D9D6Q4)
